Glycolysis in Parahoeflea olei

Class: Carbohydrate degradation. Proteins placed by automatic annotation (unreviewed entries).

Sub-pathway: D-glyceraldehyde 3-phosphate and glycerone phosphate from D-glucose
Step 2 of 4: glucose-6-phosphate isomerase (EC 5.3.1.9). Genes: pgi (AWJ14_20295, A0A1C1YSH3)
  alpha-D-glucose 6-phosphate = beta-D-fructose 6-phosphate [RHEA:11816]
Step 3 of 4: diphosphate--fructose-6-phosphate 1-phosphotransferase (EC 2.7.1.90). Genes: pfp (AWJ14_18855, A0A1C1YS26)
  beta-D-fructose 6-phosphate + diphosphate = beta-D-fructose 1,6-bisphosphate + phosphate + H(+) [RHEA:13613]
Step 4 of 4: fructose-bisphosphate aldolase (EC 4.1.2.13). Genes: AWJ14_03365 (A0A1C1YWI0)
  beta-D-fructose 1,6-bisphosphate = D-glyceraldehyde 3-phosphate + dihydroxyacetone phosphate [RHEA:14729]

Sub-pathway: D-glyceraldehyde 3-phosphate from glycerone phosphate
Step 1 of 1: triose-phosphate isomerase (EC 5.3.1.1). Genes: tpiA (AWJ14_16590, A0A1C1YST1)
  D-glyceraldehyde 3-phosphate = dihydroxyacetone phosphate [RHEA:18585]

Sub-pathway: pyruvate from D-glyceraldehyde 3-phosphate
Step 2 of 5: phosphoglycerate kinase (EC 2.7.2.3). Genes: pgk (AWJ14_09800, A0A1C1Z0N5)
  (2R)-3-phosphoglycerate + ATP = (2R)-3-phospho-glyceroyl phosphate + ADP [RHEA:14801]
Step 3 of 5: phosphoglycerate mutase (2,3-diphosphoglycerate-dependent) (EC 5.4.2.11); phosphoglycerate mutase (2,3-diphosphoglycerate-independent) (EC 5.4.2.12). Genes: gpmA (AWJ14_11830, A0A1C1YQY6)
  (2R)-2-phosphoglycerate = (2R)-3-phosphoglycerate [RHEA:15901]
Step 4 of 5: phosphopyruvate hydratase (EC 4.2.1.11). Genes: eno (AWJ14_16550, A0A1C1YSS3)
  (2R)-2-phosphoglycerate = phosphoenolpyruvate + H2O [RHEA:10164]
Step 5 of 5: pyruvate kinase (EC 2.7.1.40). Genes: AWJ14_09940 (A0A1C1Z0R1)
  pyruvate + ATP = phosphoenolpyruvate + ADP + H(+) [RHEA:18157]

Not placed at a step:
Other members. Genes: AWJ14_09805 (A0A1C1Z0V9)
